Kidney Function (SMP0119387, PW120610)

Organism: Rattus norvegicus
Category: Metabolite Pathway / Physiological
Propagated by homology from SMP0000483

Description
Kidneys are regulatory organs involved in removing wastes from the blood, hormone production, nutrient reabsorption, and regulating electrolyte concentrations, acid-base balance, extracellular fluid volume, and blood pressure. The early proximal tubule is where glucose, amino acids, sodium, chlorine, phosphate, bicarbonate, and water are reabsorbed. Only water is reabsorbed in the thin descending loop of Henle, while sodium, chlorine and potassium are reabsorbed in the thick ascending loop of Henle. Sodium and chlorine are also reabsorbed in the early distal convoluted tubule. Finally, sodium and water are reabsorbed in the collecting tubules. Blood pressure is regulated by the hormones angiotensin II and aldosterone, which increases sodium chloride reabsorption. This results in an expansion of the extracellular fluid compartment, thus increasing blood pressure.

Reactions
1. Transport: Urea [Cytosol] => Urea [Extracellular Space]; transporter: Urea transporter 2 (Slc14a2)
2. Transport: Urea [Extracellular Space] => Urea [Cytosol]; transporter: Urea transporter 2 (Slc14a2)
3. Transport: Hydrogen carbonate [Extracellular Space] => Hydrogen carbonate [Cytosol]
4. Transport: Hydrogen carbonate [Cytosol] => Hydrogen carbonate [Extracellular Space]
5. Transport: L-Cysteine [Extracellular Space] => L-Cysteine [Cytosol]; transporter: Neutral and basic amino acid transport protein rBAT/B(0,+)-type amino acid transporter 1 (Slc7a9, Slc3a1)
6. Transport: Imino acids [Extracellular Space] + Sodium [Extracellular Space] + Chloride ion [Extracellular Space] => Imino acids [Cytosol] + Chloride ion [Cytosol] + Sodium [Cytosol]; transporter: Sodium- and chloride-dependent transporter XTRP3 (Slc6a20a)
7. Transport: Sodium [Extracellular Space] + 2 Chloride ion [Extracellular Space] + Potassium [Extracellular Space] => 2 Chloride ion [Cytosol] + Potassium [Cytosol] + Sodium [Cytosol]
8. Transport: Chloride ion [Cytosol] + Potassium [Cytosol] => Chloride ion [Extracellular Space] + Potassium [Extracellular Space]
9. Transport: Chloride ion [Cytosol] => Chloride ion [Extracellular Space]; transporter: Chloride channel protein ClC-Ka (Clcnka)
10. Transport: Sodium [Extracellular Space] + Chloride ion [Extracellular Space] => Chloride ion [Cytosol] + Sodium [Cytosol]
11. Transport: L-Amino acid [Cytosol] + Sodium [Cytosol] => Sodium [Extracellular Space] + L-Amino acid [Extracellular Space]; transporter: Sodium-coupled neutral amino acid transporter 4 (Slc38a4)
12. Transport: L-Amino acid [Cytosol] + Sodium [Cytosol] => Sodium [Extracellular Space] + L-Amino acid [Extracellular Space]; transporter: SLC3A2/4F2hc Y+L amino acid transporter 2 (Slc3a2, Slc7a7), SLC3A2/4F2hc Y+L amino acid transporter 1 (Slc3a2, Slc7a7)
13. Transport: Sodium [Extracellular Space] + L-Amino acid [Extracellular Space] => L-Amino acid [Cytosol] + Sodium [Cytosol]; transporter: Excitatory amino acid transporter 3 (Slc1a1)
14. Transport: Sodium [Extracellular Space] => Sodium [Cytosol]; transporter: Epithelial Sodium Channel
15. Transport: Large Neutral Amino Acids [Cytosol] => Large Neutral Amino Acids [Extracellular Space]; transporter: SLC3A2/4F2hc Large neutral amino acids transporter small subunit 2 (Slc7a8, Slc3a2), SLC3A2/4F2hc Large neutral amino acids transporter small subunit 1 (Slc7a5, Slc3a2)
16. Transport: Organic Anion [Cytosol] => Organic Anion [Extracellular Space]
17. Transport: Organic Cation [Cytosol] => Organic Cation [Extracellular Space]
18. Transport: 3 Sodium [Cytosol] + 2 Potassium [Extracellular Space] => 3 Sodium [Extracellular Space] + 2 Potassium [Cytosol]
19. Transport: Water [Cytosol] => Water [Extracellular Space]

Linked pathways
Transcription/Translation (SMP0000019) via Sodium/potassium ATPase, Active Mineralocorticoid receptor (Rattus norvegicus)_Aldosterone, Epithelial Sodium Channel

Proteins
Chloride channel protein ClC-Ka (Clcnka, P97709); Y+L amino acid transporter 1 (Slc7a7, Q9QZ66); b(0,+)-type amino acid transporter 1 (Slc7a9, Q4KM04); Urea transporter 2 (Slc14a2, Q9Z2R3); Neutral and basic amino acid transport protein rBAT (Slc3a1, Q62672); 4F2 cell-surface antigen heavy chain (Slc3a2, Q794F9); Large neutral amino acids transporter small subunit 2 (Slc7a8, Q9WVR6); Excitatory amino acid transporter 3 (Slc1a1, Q9JJP8); Sodium- and chloride-dependent transporter XTRP3 (Slc6a20a, Q64093); Large neutral amino acids transporter small subunit 1 (Slc7a5, Q9QWL4); Sodium/potassium-transporting ATPase subunit beta-1 (Atp1b1, Q63062); Sodium/potassium-transporting ATPase subunit alpha-1 (Atp1a1, Q64609); Sodium-coupled neutral amino acid transporter 4 (Slc38a4, Q9EQ25); Sodium/potassium-transporting ATPase subunit alpha-2 (Atp1a2, P06686); Sodium/potassium-transporting ATPase subunit alpha-3 (Atp1a3, Q9Z1G6); Sodium/potassium-transporting ATPase subunit alpha-4 (Atp1a4, Q64541); Sodium/potassium-transporting ATPase subunit beta-2 (Atp1b2, P13638); Sodium/potassium-transporting ATPase subunit beta-3 (Atp1b3, Q63377); Sodium/potassium-transporting ATPase subunit gamma (Fxyd2, Q9WUD3)

Metabolites
Aldosterone; Chloride ion; Hydrogen carbonate; Imino acids; L-Amino acid; L-Cysteine; Large Neutral Amino Acids; Organic Anion; Organic Cation; Potassium; Sodium; Urea; Water

References
PMID 8021284, PMID 7680033, PMID 8034678, PMID 8041726, PMID 8382172, PMID 8381523, PMID 9039092, PMID 8107805, PMID 9501257, PMID 8188647, PMID 9011753, PMID 8747153, PMID 8613726, PMID 10391916, PMID 16027961, PMID 15980244